One subsystem of EMBL GEMs Geodermatophilus africanus DSM 45422, a genome-scale metabolic model of Geodermatophilus africanus DSM 45422: 12 reactions and 16 genes.
The model file names no subsystems; reactions are grouped by the subsystem or pathway that their identifiers have in BiGG, VMH, KEGG or MetaCyc, so a group may be only a fragment of its pathway.

1. 4 hydroxybenzoate NADPHoxygen oxidoreductase  3 hydroxylating, EC 1.14.13.33
   4-Hydroxybenzoate + H+ + NADPH + O2 -> H2O + NADP+ + 3,4-Dihydroxybenzoate  (cytosol)
   Genes: WP_091150797.1

2. Protocatechuate 3 4 dioxygenase, EC 1.13.11.3
   O2 + 3,4-Dihydroxybenzoate -> 2 H+ + Cis,cis-Butadiene-1,2,4-tricarboxylate  (cytosol)
   Genes: WP_091150791.1 and WP_091150793.1

3. MUCCY kt, EC 5.5.1.2
   H+ + Cis,cis-Butadiene-1,2,4-tricarboxylate -> 4-Carboxymuconolactone  (cytosol)
   Genes: WP_091150789.1

4. 4CMLCL kt, EC 4.1.1.44
   H+ + 4-Carboxymuconolactone -> CO2 + 5-Oxo-4,5-dihydrofuran-2-acetate  (cytosol)
   Genes: WP_091150785.1

5. Mucolactone isomerase, EC 5.3.3.4
   Mucolactone <-> 5-Oxo-4,5-dihydrofuran-2-acetate  (cytosol)
   Genes: WP_091161413.1

6. 3-oxoadipate enol-lactone hydrolase, EC 3.1.1.24
   H2O + 5-Oxo-4,5-dihydrofuran-2-acetate -> H+ + 3-Oxoadipate  (cytosol)
   Genes: WP_091150787.1

7. 3-oxoadipate CoA-transferase, EC 2.8.3.6
   Succinyl-CoA + 3-Oxoadipate -> 3-Oxoadipyl-CoA + Succinate  (cytosol)
   Genes: WP_091160883.1 and WP_091160886.1

8. Benzoate 1,2-dioxygenase, EC 1.14.12.10
   H+ + NADH + O2 + Benzoate -> NAD+ + Cis-1,2-Dihydroxycyclohexa-3,5-diene-1-carboxylate  (cytosol)
   Genes: (WP_091161337.1 and WP_091161339.1) or (WP_091161337.1 and WP_091161339.1 and WP_091161341.1)

9. 1,2-dihydrodihydroxybenzoate dehydrogenase, EC 1.3.1.25
   NAD+ + Cis-1,2-Dihydroxycyclohexa-3,5-diene-1-carboxylate -> CO2 + NADH + Catechol  (cytosol)

10. Catechol 1,2-dioxygenase;, EC 1.13.11.1
   O2 + Catechol -> 2 H+ + Cis,cis-Muconate  (cytosol)
   Genes: WP_091150705.1 or WP_091161350.1

11. Muconate cycloisomerase, EC 5.5.1.1
   H+ + Cis,cis-Muconate <-> Mucolactone  (cytosol)
   Genes: WP_091161347.1

12. Dehydroshikimate dehydratase, EC 4.2.1.118
   3-Dehydroshikimate -> H2O + 3,4-Dihydroxybenzoate  (cytosol)
   Genes: WP_091151167.1

Genes: WP_091160883.1, WP_091160886.1, WP_091150785.1, WP_091150797.1, WP_091161337.1, WP_091161339.1, WP_091161341.1, WP_091150705.1, WP_091161350.1, WP_091151167.1, WP_091161347.1, WP_091150789.1, WP_091161413.1, WP_091150787.1, WP_091150791.1, WP_091150793.1

Subsystem: Aromatic Compounds Degradation, B Ketoadipate pathway